L-lysine degradation via saccharopine pathway in Salmonella enterica subsp. arizonae serovar 62:z4,z23:-

Class: Amino-acid degradation. Proteins placed by automatic annotation (unreviewed entries).

Sub-pathway: glutaryl-CoA from L-lysine
Step 6 of 6: dihydrolipoyllysine-residue succinyltransferase (EC 2.3.1.61). Genes: SARI_02211 (A9MJM0)
  N(6)-[(R)-dihydrolipoyl]-L-lysyl-[protein] + succinyl-CoA = N(6)-[(R)-S(8)-succinyldihydrolipoyl]-L-lysyl-[protein] + CoA [RHEA:15213]
